A KEGG organism pathway
Organism: Gordonia terrae (Prokaryotes > Bacteria > Actinomycetota > Gordonia)
The steps and any description are KEGG's general ones. This genome's genes are matched to them by orthology.

## Reactions
UDP-glucose <=> UDP-glucuronate. UDP-glucose + H2O + 2 NAD+ <=> UDP-glucuronate + 2 NADH + 2 H+ (R00286, EC 1.1.1.22). Catalysed by UDPglucose 6-dehydrogenase: BCM27_06310, BCM27_22485.
Xylitol <=> D-Xylulose. Xylitol + NAD+ <=> D-Xylulose + NADH + H+ (R01896, EC 1.1.1.14). Catalysed by L-iditol 2-dehydrogenase: BCM27_24030.
D-Xylulose <=> D-Xylulose 5-phosphate. ATP + D-Xylulose <=> ADP + D-Xylulose 5-phosphate (R01639, EC 2.7.1.17). Catalysed by xylulokinase: BCM27_24040.
D-Glucose 1-phosphate => UDP-glucose. UTP + D-Glucose 1-phosphate <=> Diphosphate + UDP-glucose (R00289, EC 2.7.7.9). Catalysed by UTP--glucose-1-phosphate uridylyltransferase: BCM27_07590.
L-Xylulose <=> L-Xylulose 1-phosphate. ATP + L-Xylulose <=> ADP + L-Xylulose 1-phosphate (R01902, EC 2.7.1.5). Catalysed by rhamnulokinase: BCM27_08435.
L-Xylulose <=> L-Lyxose (R01906, EC 5.3.1.-). Catalysed by L-rhamnose isomerase / sugar isomerase: BCM27_08445.
2,5-Dioxopentanoate => 2-Oxoglutarate. 2,5-Dioxopentanoate + NADP+ + H2O <=> 2-Oxoglutarate + NADPH + H+ (R00264, EC 1.2.1.26). Catalysed by 2,5-dioxopentanoate dehydrogenase: BCM27_14955.
D-Ribulose 5-phosphate <=> D-Xylulose 5-phosphate (R01529, EC 5.1.3.1). Catalysed by ribulose-phosphate 3-epimerase: BCM27_12130.
D-Ribulose 1-phosphate <=> Glycerone phosphate + Glycolaldehyde (R12696, EC 4.1.2.17). Catalysed by L-fuculose-phosphate aldolase: BCM27_02240.

The pathway described above: Pentose and glucuronate interconversions - Gordonia terrae
KEGG pathway gta00040
Class: Metabolism > Carbohydrate metabolism
